Organism: Lactiplantibacillus fabifermentans DSM 21115. Proteins placed by automatic annotation (unreviewed entries).

Sub-pathway: UMP from uracil
Step 1 of 1: uracil phosphoribosyltransferase (EC 2.4.2.9). Genes: upp (DY78_GL000900, A0A0R2P398)
  UMP + diphosphate = 5-phospho-alpha-D-ribose 1-diphosphate + uracil [RHEA:13017]

Sub-pathway: UMP from uridine
Step 1 of 1: uridine/cytidine kinase (EC 2.7.1.48). Genes: udk (DY78_GL003012, A0A0R2NSB2)
  uridine + ATP = UMP + ADP + H(+) [RHEA:16825]
  cytidine + ATP = CMP + ADP + H(+) [RHEA:24674]

Pathway: UMP biosynthesis via salvage pathway (pyrimidine metabolism) in Lactiplantibacillus fabifermentans DSM 21115.
